Organism: Breoghania corrubedonensis. Proteins placed by automatic annotation (unreviewed entries).

Sub-pathway: 5-phospho-alpha-D-ribose 1-diphosphate from D-ribose 5-phosphate (route I)
Step 1 of 1: ribose-phosphate diphosphokinase (EC 2.7.6.1). Genes: prs (C8N35_1175, A0A2T5UNV4)
  D-ribose 5-phosphate + ATP = 5-phospho-alpha-D-ribose 1-diphosphate + AMP + H(+) [RHEA:15609]

Sub-pathway: 5-phospho-alpha-D-ribose 1-diphosphate from D-ribose 5-phosphate (route II)
Step 3 of 3: ribose 1,5-bisphosphate phosphokinase (EC 2.7.4.23). Genes: phnN (C8N35_101516, A0A2T5VFF1)
  alpha-D-ribose 1,5-bisphosphate + ATP = 5-phospho-alpha-D-ribose 1-diphosphate + ADP [RHEA:20109]

Not placed at a step:
Member: phosphopentomutase (EC 5.4.2.7). Genes: deoB (C8N35_101545, A0A2T5VFG5)
  alpha-D-ribose 1-phosphate = D-ribose 5-phosphate [RHEA:18793]
  2-deoxy-alpha-D-ribose 1-phosphate = 2-deoxy-D-ribose 5-phosphate [RHEA:27658]

Pathway: 5-phospho-alpha-D-ribose 1-diphosphate biosynthesis (metabolic intermediate biosynthesis) in Breoghania corrubedonensis.
